Carbohydrate-active enzymes of one genome, by CAZy family (locus or protein name [GenBank protein]).
Glycoside Hydrolases (GH) in 11 proteins; GlycosylTransferases (GT) in 40 proteins; Carbohydrate Esterases (CE) in 2 proteins; Carbohydrate-Binding Modules (CBM) in 2 proteins

GH2
  MCEMSEM23_02084 [CAN1548798.1]
GH3
  MCEMSEM23_02922 [CAN1565860.1]
GH10
  MCEMSEM23_00557 [CAN1503398.1]
GH23
  MCEMSEM23_00663 [CAN1507005.1]
GH25
  MCEMSEM23_02407 [CAN1556007.1]
GH33
  neuraminidase [CAN1497868.1]
GH102
  MCEMSEM23_03114 [CAN1569340.1]
GH103
  MCEMSEM23_01576 [CAN1536081.1]
  MCEMSEM23_01567 [CAN1535823.1]
GH108
  MCEMSEM23_00747 [CAN1509856.1]
GH188
  MCEMSEM23_01650 [CAN1538101.1]
GT1
  MCEMSEM23_01812 [CAN1542243.1]
  MCEMSEM23_01809 [CAN1542168.1]
GT2
  MCEMSEM23_00513 [CAN1501870.1]
  MCEMSEM23_00331 [CAN1495683.1]
  MCEMSEM23_01052 [CAN1519945.1]
  MCEMSEM23_02932 [CAN1566054.1]
  MCEMSEM23_00895 [CAN1514708.1]
  MCEMSEM23_00250 [CAN1492959.1]
  MCEMSEM23_01724 [CAN1540029.1]
  MCEMSEM23_00707 [CAN1508536.1]
GT2+GT4
  MCEMSEM23_01471 [CAN1533183.1]
GT4
  MCEMSEM23_01811 [CAN1542218.1]
  MCEMSEM23_00251 [CAN1492993.1]
  MCEMSEM23_00322 [CAN1495372.1]
  MCEMSEM23_00994 [CAN1518027.1]
  MCEMSEM23_00552 [CAN1503223.1]
  MCEMSEM23_00674 [CAN1507384.1]
  MCEMSEM23_00568 [CAN1503775.1]
  MCEMSEM23_02773 [CAN1563094.1]
  MCEMSEM23_00556 [CAN1503362.1]
  MCEMSEM23_01382 [CAN1530700.1]
  MCEMSEM23_03254 [CAN1571203.1]
  MCEMSEM23_00991 [CAN1517922.1]
  MCEMSEM23_00679 [CAN1507559.1]
  MCEMSEM23_01810 [CAN1542193.1]
  MCEMSEM23_00892 [CAN1514604.1]
GT11
  MCEMSEM23_02934 (fragment) [CAN1566092.1]
GT19
  MCEMSEM23_02753 [CAN1562729.1]
GT25
  MCEMSEM23_02933 [CAN1566073.1]
GT26
  MCEMSEM23_00549 [CAN1503120.1]
GT28
  MCEMSEM23_01854 [CAN1543239.1]
GT30
  MCEMSEM23_00488 [CAN1501004.1]
GT41
  MCEMSEM23_01952 [CAN1545660.1]
GT51
  MCEMSEM23_03212 [CAN1570650.1]
  MCEMSEM23_02464 [CAN1557173.1]
  MCEMSEM23_00806 [CAN1511741.1]
  MCEMSEM23_00726 [CAN1509130.1]
  MCEMSEM23_03004 [CAN1567423.1]
GT119
  MCEMSEM23_01853 [CAN1543214.1]
CE4
  MCEMSEM23_03150 [CAN1569836.1]
CE11
  MCEMSEM23_01861 [CAN1543417.1]
CBM50
  MCEMSEM23_02912 [CAN1565668.1]
  MCEMSEM23_02882 [CAN1565127.1]

The entry described above is Rhabdaerophilaceae bacterium isolate MsE-M23.